AGORA2 Selenomonas infelix ATCC 43532: Arginine and proline metabolism
Organism: Selenomonas infelix ATCC 43532
14 reactions and 16 genes.

1. 5-deoxyadenosine nuclosidase (5DOAN)
   5-Deoxyadenosine + H2O → 5-deoxyribose + Adenine  (cytosol)

2. acetylornithine transaminase (ACOTA), EC 2.6.1.11
   N(2)-acetyl-L-ornithine + 2-Oxoglutarate ⇌ 2-acetamido-5-oxopentanoate + L-glutamate  (cytosol)
   Genes: HMPREF9334_RS06455 or HMPREF9334_RS02955

3. glutamate 5-kinase (GLU5K), EC 2.7.2.11
   ATP + L-glutamate → ADP + L-Glutamate 5-phosphate  (cytosol)
   Genes: HMPREF9334_RS02235

4. Glutamate-5-semialdehyde dehydrogenase, reversible (G5SDr), EC 1.2.1.41
   L-Glutamate 5-phosphate + H+ + NADPH ⇌ L-Glutamate 5-semialdehyde + NADP+ + phosphate  (cytosol)
   Genes: HMPREF9334_RS02240

5. ornithine transacetylase (ORNTAC), EC 2.3.1.35
   N(2)-acetyl-L-ornithine + L-glutamate ⇌ N-acetyl-L-glutamate(2-) + Ornithine  (cytosol)
   Genes: HMPREF9334_RS02965

6. acetylglutamate kinase (ACGK), EC 2.7.2.8
   N-acetyl-L-glutamate(2-) + ATP → N-acetyl-L-gamma-glutamyl phosphate(3-) + ADP  (cytosol)
   Genes: HMPREF9334_RS02960

7. Adenosylmethionine Decarboxylase (ADMDC), EC 4.1.1.50
   S-Adenosyl-L-methionine + H+ → S-Adenosylmethioninamine + CO2  (cytosol)
   Genes: HMPREF9334_RS01280

8. arginine decarboxylase (ARGDC), EC 4.1.1.19
   L-arginine + H+ → agmatinium(2+) + CO2  (cytosol)
   Genes: HMPREF9334_RS09540 or HMPREF9334_RS01450

9. agmatinase (AGMT), EC 3.5.3.11
   agmatinium(2+) + H2O → Putrescine + Urea  (cytosol)
   Genes: HMPREF9334_RS01460

10. L-Erythro-4-Hydroxyglutamate:2-Oxoglutarate Aminotransferase (EHGLAT), EC 2.6.1.1
   2-Oxoglutarate + erythro-4-hydroxy-L-glutamate(1-) → 4-hydroxy-2-oxoglutarate(2-) + L-glutamate  (cytosol)
   Genes: HMPREF9334_RS10815 or HMPREF9334_RS02855

11. 2-dehydro-3-deoxy-phosphogluconate aldolase (DDPGA), EC 4.1.2.14
   4-hydroxy-2-oxoglutarate(2-) ⇌ glyoxylate + Pyruvate  (cytosol)
   Genes: (HMPREF9334_RS05350 or HMPREF9334_RS05340) and (HMPREF9334_RS05350 or HMPREF9334_RS05340)

12. 5-Methylthioribose-1-Phosphate Isomerase (MTRI), EC 5.3.1.23
   5-Methylthio-5-deoxy-D-ribose 1-phosphate ⇌ 5-Methylthio-5-deoxy-D-ribulose 1-phosphate  (cytosol)
   Genes: HMPREF9334_RS09780

13. L-ProlineNADP+ 5-oxidoreductase (P5CRyr), EC 1.5.1.2
   NADP+ + L-proline ⇌ 1-Pyrroline-5-carboxylate + 2 H+ + NADPH  (cytosol)
   Genes: HMPREF9334_RS06280

14. L-ProlineNAD+ 5-Oxidoreductase (PRO1x), EC 1.5.1.2, 1.5.99.8
   NAD+ + L-proline → 1-Pyrroline-5-carboxylate + 2 H+ + NADH  (cytosol)
   Genes: HMPREF9334_RS06280

Genes: HMPREF9334_RS02960, HMPREF9334_RS06455, HMPREF9334_RS02955, HMPREF9334_RS01280, HMPREF9334_RS01460, HMPREF9334_RS09540, HMPREF9334_RS01450, HMPREF9334_RS05350, HMPREF9334_RS05340, HMPREF9334_RS10815, HMPREF9334_RS02855, HMPREF9334_RS02240, HMPREF9334_RS02235, HMPREF9334_RS09780, HMPREF9334_RS02965, HMPREF9334_RS06280